Organism: Tarenaya hassleriana
Source: MapMan bin assignment (PLAZA 5.0)

Genes assigned to this bin (8):
THA.LOC104804579, THA.LOC104805816, THA.LOC104808945, THA.LOC104810376, THA.LOC104821115, THA.LOC104822139, THA.LOC104825386, THA.LOC104826177

MapMan bin: Cytoskeleton organisation > microtubular network > microtubule dynamics > cortical microtubule organisation > regulatory protein (CORD)
Identifier: 20.1.5.4.2
Parent bin: Cytoskeleton organisation > microtubular network > microtubule dynamics > cortical microtubule organisation
